Butanoate metabolism in Alcanivorax nanhaiticus 19 m 6
Subsystem of EMBL GEMs Alcanivorax nanhaiticus 19 m 6, a genome-scale metabolic model of Alcanivorax nanhaiticus 19 m 6. It holds 4 reactions and 3 genes.
The model file names no subsystems; reactions are grouped by the subsystem or pathway that their identifiers have in BiGG, VMH, KEGG or MetaCyc, so a group may be only a fragment of its pathway.

1. 4-hydroxybutanoyl-CoA dehydratase
   4-Hydroxybutanoyl-CoA → H2O + Vinylacetyl-CoA  (cytosol)
   Genes: WP_052041257.1

2. Acetoin dehydrogenase, EC 1.1.1.303
   NAD+ + R Acetoin → H+ + NADH + Diacetyl  (cytosol)
   Genes: WP_035229628.1

3. Acetoin dehydrogenase
   NADP+ + R Acetoin → H+ + NADPH + Diacetyl  (cytosol)
   Genes: WP_035229628.1

4. HCO3 equilibration reaction, EC 4.2.1.1
   CO2 + H2O ⇌ H+ + Bicarbonate  (cytosol)
   Genes: WP_035234473.1 (can also be spontaneous)

Genes: WP_052041257.1, WP_035229628.1, WP_035234473.1